Organism: Petunia axillaris
Source: MapMan bin assignment (PLAZA 5.0)

Genes assigned to this bin (2):
- Peaxi162Scf00049g01010
- Peaxi162Scf00993g00120

MapMan bin: Protein homeostasis > autophagy > initiation complex > accessory component ATG101
Identifier: 19.3.1.4
Parent bin: Protein homeostasis > autophagy > initiation complex
